Organism: Pedobacter chitinilyticus. Proteins placed by automatic annotation (unreviewed entries).

Sub-pathway: L-cysteine from L-serine
Step 2 of 2: cysteine synthase (EC 2.5.1.47). Genes: cysM (DPV69_02170, A0A3S3STR7)
  O-acetyl-L-serine + hydrogen sulfide = L-cysteine + acetate [RHEA:14829]

Pathway: L-cysteine biosynthesis (amino-acid biosynthesis) in Pedobacter chitinilyticus.
